gluconeogenesis II (Methanobacterium thermoautotrophicum) in Pleurocladia lacustris
Subsystem of phaeogem Pleurocladia lacustris, a genome-scale metabolic model of Pleurocladia lacustris. It holds 9 reactions and 48 genes.

- 2-phospho-D-glycerate <=> phosphoenolpyruvate + H2O in the cytosol. 2-Phospho-D-glycerate hydro-lyase, encoded by (P_lacustris_contig991_16208_1) or (P_lacustris_contig229_6821_1) or (P_lacustris_contig1355_2513_1).
- phosphoenolpyruvate + hydrogencarbonate => phosphate + oxaloacetate in the cytosol. PEP carboxylase, encoded by (P_lacustris_contig13_2156_1) or (P_lacustris_contig174_4600_1).
- H+ + phosphoenolpyruvate + ADP => pyruvate + ATP in the cytosol. ATP:pyruvate O2-phosphotransferase, encoded by (P_lacustris_contig344_9202_1) or (P_lacustris_contig63_12860_1) or (P_lacustris_contig367_9528_1) or (P_lacustris_contig637_12926_1) or (P_lacustris_contig637_12925_1).
- pyruvate + hydrogencarbonate + ATP => H+ + oxaloacetate + ADP + phosphate in the cytosol. Pyruvate:carbon-dioxide ligase (ADP-forming), encoded by (P_lacustris_contig6_12492_1) or (P_lacustris_contig1416_2901_1).
- 2-phospho-D-glycerate <=> 3-phospho-D-glycerate in the cytosol. 2-Phospho-D-glycerate 2,3-phosphomutase, encoded by (P_lacustris_contig472_10974_1) or (P_lacustris_contig272_8088_1) or (P_lacustris_contig321_8885_1) or (P_lacustris_contig470_10953_1) or (P_lacustris_contig672_13335_1) or (P_lacustris_contig213_6268_1) or (P_lacustris_contig23_6862_1) or (P_lacustris_contig2376_7121_1) or (P_lacustris_contig827_14814_1).
- β-D-fructofuranose 1,6-bisphosphate <=> D-glyceraldehyde 3-phosphate + glycerone phosphate in the cytosol. 1,6-Diphosphofructose aldolase, encoded by (P_lacustris_contig1196_1465_1 and P_lacustris_contig14_2769_1) or (P_lacustris_contig54_11829_1) or (P_lacustris_contig53_11706_1) or (P_lacustris_contig524_11636_1) or (P_lacustris_contig287_8314_1) or (P_lacustris_contig28_8202_1) or (P_lacustris_contig350_9304_1) or (P_lacustris_contig698_13565_1) or (P_lacustris_contig524_11637_1) or (P_lacustris_contig14_2769_1) or (P_lacustris_contig524_11636_1 and P_lacustris_contig524_11637_1) or (P_lacustris_contig1196_1465_1).
- D-glyceraldehyde 3-phosphate <=> glycerone phosphate in the cytosol. D-Glyceraldehyde-3-phosphate ketol-isomerase, encoded by (P_lacustris_contig216_6355_1) or (P_lacustris_contig2_5689_1) or (P_lacustris_contig370_9589_1) or (P_lacustris_contig572_12183_1) or (P_lacustris_contig1020_287_1 and P_lacustris_contig1932_5417_1 and P_lacustris_contig648_13051_1) or (P_lacustris_contig307_8621_1 and P_lacustris_contig550_11933_1).
- α-D-glucose 6-phosphate <=> β-D-fructofuranose 6-phosphate in the cytosol. beta-D-Glucose 6-phosphate ketol-isomerase, encoded by (P_lacustris_contig122_1643_1) or (P_lacustris_contig143_2991_1) or (P_lacustris_contig1510_3441_1).
- hydrogencarbonate + H+ <=> CO2 + H2O in the cytosol. Carbonic acid hydro-lyase, encoded by (P_lacustris_contig23_6850_1) or (P_lacustris_contig872_15217_1) or (P_lacustris_contig1572_3751_1) or (P_lacustris_contig890_15375_1) or (P_lacustris_contig3_8500_1).

Genes: P_lacustris_contig991_16208_1, P_lacustris_contig229_6821_1, P_lacustris_contig1355_2513_1, P_lacustris_contig472_10974_1, P_lacustris_contig272_8088_1, P_lacustris_contig321_8885_1, P_lacustris_contig470_10953_1, P_lacustris_contig672_13335_1, P_lacustris_contig213_6268_1, P_lacustris_contig23_6862_1, P_lacustris_contig2376_7121_1, P_lacustris_contig827_14814_1, P_lacustris_contig1196_1465_1, P_lacustris_contig14_2769_1, P_lacustris_contig54_11829_1, P_lacustris_contig53_11706_1, P_lacustris_contig524_11636_1, P_lacustris_contig287_8314_1, P_lacustris_contig28_8202_1, P_lacustris_contig350_9304_1, P_lacustris_contig698_13565_1, P_lacustris_contig524_11637_1, P_lacustris_contig13_2156_1, P_lacustris_contig174_4600_1, P_lacustris_contig344_9202_1, P_lacustris_contig63_12860_1, P_lacustris_contig367_9528_1, P_lacustris_contig637_12926_1, P_lacustris_contig637_12925_1, P_lacustris_contig122_1643_1, P_lacustris_contig143_2991_1, P_lacustris_contig1510_3441_1, P_lacustris_contig6_12492_1, P_lacustris_contig1416_2901_1, P_lacustris_contig23_6850_1, P_lacustris_contig872_15217_1, P_lacustris_contig1572_3751_1, P_lacustris_contig890_15375_1, P_lacustris_contig3_8500_1, P_lacustris_contig216_6355_1, P_lacustris_contig2_5689_1, P_lacustris_contig370_9589_1, P_lacustris_contig572_12183_1, P_lacustris_contig1020_287_1, P_lacustris_contig1932_5417_1, P_lacustris_contig648_13051_1, P_lacustris_contig307_8621_1, P_lacustris_contig550_11933_1